Tomato (AsaLap/PlantGEMs): N-Glycan biosynthesis
Organism: Solanum lycopersicum
18 reactions and 38 genes.

- trans,trans-Farnesyl diphosphate + Isopentenyl diphosphate ⇌ trans,trans,cis-Geranylgeranyl diphosphate + Pyrophosphate_c in the cytosol. dehydrodolichyl diphosphate synthase / DEDOL-PP synthase (DPS) (EC 2.5.1.-, 2.5.1.31), encoded by Solyc07g061990.3.1 or Solyc07g061990.3.1 or Solyc01g080860.3.1 or Solyc10g085140.2.1 or Solyc10g085150.2.1.
- trans,trans,cis-Geranylgeranyl diphosphate + Isopentenyl diphosphate ⇌ Dehydrodolichol diphosphate + Pyrophosphate_c in the cytosol. geranylgeranyl transferase type II beta subunit, putative / RAB geranylgeranyltransferase beta subunit, putative (EC 2.5.1.-), encoded by Solyc07g061990.3.1 or Solyc07g061990.3.1 or Solyc01g080860.3.1.
- GDP-D-mannose + N,N'-Chitobiosyldiphosphodolichol → G00003 + GDP in the cytosol. glycosyl transferase family 1 protein (EC 2.4.1.142), encoded by Solyc10g078480.2.1.
- GDP-D-mannose + G00003 → G00004 + GDP in the cytosol. glycosyl transferase family 1 protein (EC 2.4.1.132), encoded by Solyc06g082490.4.1.
- G00011 + 4 H2O_c ⇌ G00012 + 4 D-Mannose in the cytosol. glycoside hydrolase family 47 protein (EC 3.2.1.113), encoded by Solyc02g070520.3.1.
- UDP-N-acetyl-D-glucosamine + G00012 ⇌ G00013 + UDP in the cytosol. alpha-1,3-mannosyl-glycoprotein beta-1,2-N-acetylglucosaminyltransferase, putative (EC 2.4.1.101), encoded by Solyc01g112240.4.1.
- G00013 + 2 H2O_c → G00014 + 2 D-Mannose in the cytosol. glycosyl hydrolase family 38 (alpha-mannosidase) (EC 3.2.1.114), encoded by Solyc02g087290.3.1.
- Dolichyl diphosphate + H2O_c → Dolichyl phosphate + Orthophosphate_c in the cytosol. phosphatidic acid phosphatase (PAP2)-related (EC 3.6.1.43), encoded by Solyc09g007450.3.1.
- GDP-mannose + Dolichyl phosphate → Dolichyl phosphate D-mannose + GDP in the cytosol. dolichyl-phosphate beta-D-mannosyltransferase, putative / dolichol-phosphate mannosyltransferase, putative / mannose-P-dolichol synthase, putative (EC 2.4.1.83), encoded by Solyc04g082390.3.1.
- G00006 + Dolichyl phosphate D-mannose → G10595 + Dolichyl phosphate in the cytosol. alpha-1,3-mannosyltransferase (EC 2.4.1.-), encoded by Solyc01g073750.4.1 or Solyc01g006370.3.1 or Solyc11g005980.3.1 or Solyc07g056260.4.1 or Solyc07g061920.4.1 or Solyc07g047920.3.1 or Solyc06g061210.4.1 or Solyc07g062540.3.1 or Solyc01g104040.4.1 or Solyc06g065240.3.1 or Solyc06g082490.4.1 or Solyc07g047920.3.1 or Solyc06g061210.4.1 or Solyc03g115830.2.1 or Solyc11g005980.3.1 or Solyc01g006370.3.1 or Solyc01g073750.4.1 or Solyc07g056260.4.1 or Solyc07g061920.4.1 or Solyc07g047920.3.1 or Solyc07g047920.3.1 or Solyc10g076800.2.1 or Solyc02g089440.3.1 or Solyc06g083310.3.1 or Solyc10g017600.3.1 or Solyc01g112210.3.1 or Solyc04g015270.3.1 or Solyc06g083310.3.1 or Solyc02g089440.3.1 or Solyc01g093970.4.1 or Solyc10g017600.3.1 or Solyc04g015270.3.1 or Solyc01g112210.3.1 or Solyc09g014300.3.1 or Solyc10g085100.2.1 or Solyc09g010770.3.1 or Solyc07g006330.2.1 or Solyc02g083260.3.1.
- UDP-N-acetyl-D-glucosamine + Dolichyl phosphate → N-Acetyl-D-glucosaminyldiphosphodolichol + UMP in the cytosol. UDP-GlcNAc:dolichol phosphate N-acetylglucosamine-1-phosphate transferase (EC 2.7.8.15), encoded by Solyc04g016520.3.1 or Solyc04g016520.3.1.
- Dolichyl phosphate D-mannose + G10595 → G10596 + Dolichyl phosphate in the cytosol. curculin-like (mannose-binding) lectin family protein (EC 2.4.1.-), encoded by Solyc01g073750.4.1 or Solyc01g006370.3.1 or Solyc11g005980.3.1 or Solyc07g056260.4.1 or Solyc07g061920.4.1 or Solyc07g047920.3.1 or Solyc06g061210.4.1 or Solyc07g062540.3.1 or Solyc01g104040.4.1 or Solyc06g065240.3.1 or Solyc06g082490.4.1 or Solyc07g047920.3.1 or Solyc06g061210.4.1 or Solyc03g115830.2.1 or Solyc11g005980.3.1 or Solyc01g006370.3.1 or Solyc01g073750.4.1 or Solyc07g056260.4.1 or Solyc07g061920.4.1 or Solyc07g047920.3.1 or Solyc07g047920.3.1 or Solyc10g076800.2.1 or Solyc02g089440.3.1 or Solyc06g083310.3.1 or Solyc10g017600.3.1 or Solyc01g112210.3.1 or Solyc04g015270.3.1 or Solyc06g083310.3.1 or Solyc02g089440.3.1 or Solyc01g093970.4.1 or Solyc10g017600.3.1 or Solyc04g015270.3.1 or Solyc01g112210.3.1 or Solyc09g014300.3.1 or Solyc10g085100.2.1 or Solyc09g010770.3.1 or Solyc07g006330.2.1 or Solyc02g083260.3.1.
- G10597 + Dolichyl phosphate D-mannose → G00007 + Dolichyl phosphate in the cytosol. curculin-like (mannose-binding) lectin family protein (EC 2.4.1.-), encoded by Solyc01g073750.4.1 or Solyc01g006370.3.1 or Solyc11g005980.3.1 or Solyc07g056260.4.1 or Solyc07g061920.4.1 or Solyc07g047920.3.1 or Solyc06g061210.4.1 or Solyc07g062540.3.1 or Solyc01g104040.4.1 or Solyc06g065240.3.1 or Solyc06g082490.4.1 or Solyc07g047920.3.1 or Solyc06g061210.4.1 or Solyc03g115830.2.1 or Solyc11g005980.3.1 or Solyc01g006370.3.1 or Solyc01g073750.4.1 or Solyc07g056260.4.1 or Solyc07g061920.4.1 or Solyc07g047920.3.1 or Solyc07g047920.3.1 or Solyc10g076800.2.1 or Solyc02g089440.3.1 or Solyc06g083310.3.1 or Solyc10g017600.3.1 or Solyc01g112210.3.1 or Solyc04g015270.3.1 or Solyc06g083310.3.1 or Solyc02g089440.3.1 or Solyc01g093970.4.1 or Solyc10g017600.3.1 or Solyc04g015270.3.1 or Solyc01g112210.3.1 or Solyc09g014300.3.1 or Solyc10g085100.2.1 or Solyc09g010770.3.1 or Solyc07g006330.2.1 or Solyc02g083260.3.1.
- Dolichyl D-glucosyl phosphate + G00007 → G10598 + Dolichyl phosphate in the cytosol. ALG6, ALG8 glycosyltransferase family (EC 2.4.1.-), encoded by Solyc01g073750.4.1 or Solyc01g006370.3.1 or Solyc11g005980.3.1 or Solyc07g056260.4.1 or Solyc07g061920.4.1 or Solyc07g047920.3.1 or Solyc06g061210.4.1 or Solyc07g062540.3.1 or Solyc01g104040.4.1 or Solyc06g065240.3.1 or Solyc06g082490.4.1 or Solyc07g047920.3.1 or Solyc06g061210.4.1 or Solyc03g115830.2.1 or Solyc11g005980.3.1 or Solyc01g006370.3.1 or Solyc01g073750.4.1 or Solyc07g056260.4.1 or Solyc07g061920.4.1 or Solyc07g047920.3.1 or Solyc07g047920.3.1 or Solyc10g076800.2.1 or Solyc02g089440.3.1 or Solyc06g083310.3.1 or Solyc10g017600.3.1 or Solyc01g112210.3.1 or Solyc04g015270.3.1 or Solyc06g083310.3.1 or Solyc02g089440.3.1 or Solyc01g093970.4.1 or Solyc10g017600.3.1 or Solyc04g015270.3.1 or Solyc01g112210.3.1 or Solyc09g014300.3.1 or Solyc10g085100.2.1 or Solyc09g010770.3.1 or Solyc07g006330.2.1 or Solyc02g083260.3.1.
- Dolichyl D-glucosyl phosphate + G10598 → G10599 + Dolichyl phosphate in the cytosol. ALG6, ALG8 glycosyltransferase family protein (EC 2.4.1.-), encoded by Solyc01g073750.4.1 or Solyc01g006370.3.1 or Solyc11g005980.3.1 or Solyc07g056260.4.1 or Solyc07g061920.4.1 or Solyc07g047920.3.1 or Solyc06g061210.4.1 or Solyc07g062540.3.1 or Solyc01g104040.4.1 or Solyc06g065240.3.1 or Solyc06g082490.4.1 or Solyc07g047920.3.1 or Solyc06g061210.4.1 or Solyc03g115830.2.1 or Solyc11g005980.3.1 or Solyc01g006370.3.1 or Solyc01g073750.4.1 or Solyc07g056260.4.1 or Solyc07g061920.4.1 or Solyc07g047920.3.1 or Solyc07g047920.3.1 or Solyc10g076800.2.1 or Solyc02g089440.3.1 or Solyc06g083310.3.1 or Solyc10g017600.3.1 or Solyc01g112210.3.1 or Solyc04g015270.3.1 or Solyc06g083310.3.1 or Solyc02g089440.3.1 or Solyc01g093970.4.1 or Solyc10g017600.3.1 or Solyc04g015270.3.1 or Solyc01g112210.3.1 or Solyc09g014300.3.1 or Solyc10g085100.2.1 or Solyc09g010770.3.1 or Solyc07g006330.2.1 or Solyc02g083260.3.1.
- Dolichyl D-glucosyl phosphate + G10599 → Dolichyl phosphate + G00008 in the cytosol. expressed protein (EC 2.4.1.-), encoded by Solyc01g073750.4.1 or Solyc01g006370.3.1 or Solyc11g005980.3.1 or Solyc07g056260.4.1 or Solyc07g061920.4.1 or Solyc07g047920.3.1 or Solyc06g061210.4.1 or Solyc07g062540.3.1 or Solyc01g104040.4.1 or Solyc06g065240.3.1 or Solyc06g082490.4.1 or Solyc07g047920.3.1 or Solyc06g061210.4.1 or Solyc03g115830.2.1 or Solyc11g005980.3.1 or Solyc01g006370.3.1 or Solyc01g073750.4.1 or Solyc07g056260.4.1 or Solyc07g061920.4.1 or Solyc07g047920.3.1 or Solyc07g047920.3.1 or Solyc10g076800.2.1 or Solyc02g089440.3.1 or Solyc06g083310.3.1 or Solyc10g017600.3.1 or Solyc01g112210.3.1 or Solyc04g015270.3.1 or Solyc06g083310.3.1 or Solyc02g089440.3.1 or Solyc01g093970.4.1 or Solyc10g017600.3.1 or Solyc04g015270.3.1 or Solyc01g112210.3.1 or Solyc09g014300.3.1 or Solyc10g085100.2.1 or Solyc09g010770.3.1 or Solyc07g006330.2.1 or Solyc02g083260.3.1.
- Protein asparagine + G00008 → G00009 + Dolichyl diphosphate in the cytosol. ribophorin I family protein (EC 2.4.1.119), encoded by Solyc04g082670.4.1 or Solyc01g109410.4.1.
- H2O_c + G00009 → G00171 + D-Glucose in the cytosol. alpha-glucosidase, putative (EC 3.2.1.106), encoded by Solyc05g015220.3.1.

Genes: Solyc09g007450.3.1, Solyc04g082390.3.1, Solyc07g061990.3.1, Solyc01g080860.3.1, Solyc10g085140.2.1, Solyc10g085150.2.1, Solyc04g016520.3.1, Solyc10g078480.2.1, Solyc06g082490.4.1, Solyc04g082670.4.1, Solyc01g109410.4.1, Solyc05g015220.3.1, Solyc02g070520.3.1, Solyc01g112240.4.1, Solyc02g087290.3.1, Solyc01g073750.4.1, Solyc01g006370.3.1, Solyc11g005980.3.1, Solyc07g056260.4.1, Solyc07g061920.4.1, Solyc07g047920.3.1, Solyc06g061210.4.1, Solyc07g062540.3.1, Solyc01g104040.4.1, Solyc06g065240.3.1, Solyc03g115830.2.1, Solyc10g076800.2.1, Solyc02g089440.3.1, Solyc06g083310.3.1, Solyc10g017600.3.1, Solyc01g112210.3.1, Solyc04g015270.3.1, Solyc01g093970.4.1, Solyc09g014300.3.1, Solyc10g085100.2.1, Solyc09g010770.3.1, Solyc07g006330.2.1, Solyc02g083260.3.1